One subsystem of Citrobacter_sedlakii_119_SEED_model (linsalrob/PyFBA), a genome-scale metabolic model of Citrobacter sedlakii: 20 reactions.
The model file names no subsystems; reactions are grouped by the subsystem or pathway that their identifiers have in BiGG, VMH, KEGG or MetaCyc, so a group may be only a fragment of its pathway.

1. 2-Phospho-D-glycerate hydro-lyase, EC 4.2.1.11
   2-Phospho-D-glycerate <=> H2O + Phosphoenolpyruvate  (cytosol)
   Genes: unknown gene

2. ATP:pyruvate O2-phosphotransferase, EC 2.7.1.40
   ATP + Pyruvate <=> Phosphoenolpyruvate + ADP  (cytosol)
   Genes: unknown gene

3. Arbutin 6-phosphate glucohydrolase, EC 3.2.1.86
   H2O + Arbutin-6P => beta-D-Glucose 6-phosphate + Quinol  (cytosol)
   Genes: unknown gene

4. beta-D-Glucose 6-phosphate ketol-isomerase, EC 5.3.1.9
   beta-D-Glucose 6-phosphate <=> D-fructose-6-phosphate  (cytosol)
   Genes: unknown gene

5. alpha-D-Glucose 6-phosphate ketol-isomerase, EC 5.1.3.15
   D-glucose-6-phosphate <=> beta-D-Glucose 6-phosphate  (cytosol)
   Genes: unknown gene

6. ATP:D-glucose 6-phosphotransferase, EC 2.7.1.1
   ATP + beta-D-Glucose <=> beta-D-Glucose 6-phosphate + ADP  (cytosol)
   Genes: unknown gene

7. Salicin 6-phosphate glucohydrolase, EC 3.2.1.86
   H2O + Salicin-6P => beta-D-Glucose 6-phosphate + Saligenin  (cytosol)
   Genes: unknown gene

8. alpha-D-Glucose 1-phosphate 1,6-phosphomutase, EC 5.4.2.2
   Glucose-1-phosphate <=> D-glucose-6-phosphate  (cytosol)
   Genes: unknown gene

9. alpha-D-Glucose 1-epimerase, EC 5.1.3.3
   D-Glucose <=> beta-D-Glucose  (cytosol)
   Genes: unknown gene

10. Acetate:CoA ligase (AMP-forming), EC 6.2.1.1
   H+ + ATP + Acetate + CoA <=> AMP + PPi + Acetyl-CoA  (cytosol)
   Genes: unknown gene

11. acetyl-CoA:enzyme N6-(dihydrolipoyl)lysine S-acetyltransferase, EC 2.3.1.12
   Dihydrolipoamide + Acetyl-CoA <=> CoA + S-Acetyldihydrolipoamide  (cytosol)
   Genes: unknown gene

12. 2-(alpha-Hydroxyethyl)thiamine diphosphate:lipoamide, EC 1.2.4.1
   Lipoamide + 2-Hydroxyethyl-ThPP <=> S-Acetyldihydrolipoamide + TPP  (cytosol)
   Genes: unknown gene

13. rxn00544, EC 4.1.1.1
   Acetaldehyde + TPP <=> 2-Hydroxyethyl-ThPP  (cytosol)
   Genes: unknown gene

14. pyruvate:thiamin diphosphate acetaldehydetransferase, EC 2.2.1.6
   H+ + Pyruvate + TPP => 2-Hydroxyethyl-ThPP + CO2  (cytosol)
   Genes: unknown gene

15. Ethanol:NAD+ oxidoreductase, EC 1.1.1.1
   Ethanol + NAD <=> H+ + NADH + Acetaldehyde  (cytosol)
   Genes: unknown gene

16. D-Glyceraldehyde-3-phosphate:NAD+ oxidoreductase(phosphorylating), EC 1.2.1.13
   Glyceraldehyde3-phosphate + Phosphate + NAD <=> NADH + 1,3-Bisphospho-D-glycerate  (cytosol)
   Genes: unknown gene

17. ATP:3-phospho-D-glycerate 1-phosphotransferase, EC 2.7.2.3
   H+ + ATP + 3-Phosphoglycerate <=> ADP + 1,3-Bisphospho-D-glycerate  (cytosol)
   Genes: unknown gene

18. 2-Phospho-D-glycerate 2,3-phosphomutase, EC 5.4.2.4
   2-Phospho-D-glycerate <=> 3-Phosphoglycerate  (cytosol)
   Genes: unknown gene

19. ATP:oxaloacetate carboxy-lyase (transphosphorylating), EC 4.1.1.49
   H+ + ATP + Oxaloacetate => CO2 + Phosphoenolpyruvate + ADP  (cytosol)
   Genes: unknown gene

20. D-Glyceraldehyde-3-phosphate ketol-isomerase, EC 5.3.1.1
   Glyceraldehyde3-phosphate <=> Glycerone-phosphate  (cytosol)
   Genes: unknown gene

Subsystem: Glycolysis / Gluconeogenesis